MapMan bin: Protein biosynthesis > ribosome biogenesis > large ribosomal subunit (LSU) > LSU proteome > component RPL8
Species: Gossypium hirsutum
Database: MapMan bin assignment (PLAZA 5.0)
Identifier: 17.1.2.1.7
Parent bin: Protein biosynthesis > ribosome biogenesis > large ribosomal subunit (LSU) > LSU proteome

Genes assigned to this bin (12):
- Gohir.A02G169900
- Gohir.A10G098000
- Gohir.A11G041600
- Gohir.A11G176400
- Gohir.D02G180400
- Gohir.D03G010100
- Gohir.D04G036250
- Gohir.D07G060500
- Gohir.D10G090166
- Gohir.D10G090200
- Gohir.D11G044900
- Gohir.D12G178144
